Bacillus nitratireducens BM02

Carbohydrate-active enzymes of this genome, by CAZy family (locus or protein name [GenBank protein]).
Taxonomy ID: 2026193
Lineage: cellular organisms; Bacteria; Bacillati; Bacillota; Bacilli; Caryophanales; Bacillaceae; Bacillus; Bacillus cereus group
Glycoside Hydrolases (GH) in 33 proteins; GlycosylTransferases (GT) in 50 proteins; Carbohydrate Esterases (CE) in 13 proteins; Auxiliary Activitys (AA) in 3 proteins; Carbohydrate-Binding Modules (CBM) in 12 proteins

GH1
  GSN03_14720 [QUG84623.1]
  GSN03_17725 [QUG85173.1]
  GSN03_17755 (AscB) [QUG85179.1]
GH3
  GSN03_14415 [QUG84566.1]
GH4
  GSN03_24750 (CelF) [QUG86493.1]
GH5
  GSN03_27130 [QUG87071.1]
GH13
  GSN03_16515 (AmyS) [QUG84944.1]
  GSN03_05955 [QUG83014.1]
  GSN03_03445 (TreC) [QUG82566.1]
  GSN03_19010 [QUG85424.1]
  GSN03_02045 [QUG82317.1]
GH18
  GSN03_16990 [QUG85034.1]
GH18+CE4+GT2
  GSN03_26470 [QUG86973.1]
GH23
  GSN03_26835 [QUG87033.1]
  GSN03_26420 (fragment) [QUG86964.1]
  GSN03_27425 [QUG87121.1]
  GSN03_08370 [QUG83466.1]
GH25
  GSN03_17355 [QUG85105.1]
  GSN03_16255 [QUG84895.1]
  GSN03_11395 [QUG84020.1]
GH73
  GSN03_08845 [QUG83558.1]
GH113
  GSN03_15470 [QUG84759.1]
GH126
  GSN03_24820 [QUG86507.1]
GH170
  GSN03_04405 [QUG82727.1]
  GSN03_04595 [QUG82759.1]
  GSN03_04375 [QUG82721.1]
GHnc
  GSN03_26430 (fragment) [QUG86966.1]
  GSN03_25205 [QUG86580.1]
  GSN03_09630 [QUG83702.1]
GT1
  GSN03_13500 [QUG84399.1]
  GSN03_13080 [QUG84321.1]
GT2
  GSN03_25225 [QUG86584.1]
  GSN03_25995 [QUG86734.1]
  GSN03_25190 [QUG86577.1]
  GSN03_27580 [QUG87142.1]
  GSN03_26005 [QUG86736.1]
  GSN03_25245 [QUG86588.1]
  GSN03_12560 [QUG84228.1]
  GSN03_04785 [QUG82796.1]
  GSN03_24890 [QUG86521.1]
  GSN03_04790 [QUG82797.1]
  GSN03_08045 [QUG83413.1]
  GSN03_25085 [QUG86556.1]
GT2+GT2
  GSN03_02660 [QUG82435.1]
  GSN03_02675 [QUG82438.1]
GT4
  GSN03_25215 [QUG86582.1]
  GSN03_25285 (fragment) [QUG86595.1]
  GSN03_25260 [QUG86591.1]
  GSN03_25210 [QUG86581.1]
  GSN03_25255 [QUG86590.1]
  GSN03_25970 [QUG86729.1]
  GSN03_27675 [QUG87156.1]
  GSN03_25230 [QUG86585.1]
  GSN03_25070 [QUG86553.1]
  GSN03_22660 [QUG86124.1]
  GSN03_08050 [QUG83414.1]
  GSN03_07780 (BshA) [QUG83363.1]
GT5
  GSN03_23220 (GlgA) [QUG86232.1]
GT26
  GSN03_25965 [QUG86728.1]
GT28
  GSN03_18485 (MurG) [QUG85321.1]
  GSN03_02690 [QUG82441.1]
  GSN03_20245 [QUG85659.1]
  GSN03_17655 [QUG85164.1]
GT32
  GSN03_25235 [QUG86586.1]
GT35
  GSN03_23215 (GlgP) [QUG86231.1]
GT51
  GSN03_25745 [QUG86685.1]
  GSN03_07375 [QUG83284.1]
  GSN03_07845 [QUG83376.1]
  GSN03_05585 [QUG82946.1]
  GSN03_11450 [QUG84031.1]
  GSN03_02925 [QUG82470.1]
GT101
  GSN03_25195 [QUG86578.1]
GT119
  GSN03_18490 (SpovE) [QUG85322.1]
  GSN03_18670 (FtsW) [QUG85356.1]
  GSN03_19745 [QUG85569.1]
  GSN03_06180 [QUG83058.1]
GT121
  GSN03_08040 [QUG83412.1]
GT122
  GSN03_25240 [QUG86587.1]
CE4
  GSN03_09590 [QUG83695.1]
  GSN03_24725 [QUG86488.1]
  GSN03_09655 [QUG83707.1]
  GSN03_15070 [QUG84687.1]
  GSN03_02315 (PdaA) [QUG82369.1]
  GSN03_08940 [QUG83577.1]
  GSN03_14180 [QUG84522.1]
  GSN03_17045 (PdaB) [QUG85045.1]
  GSN03_00810 (PdaB) [QUG82119.1]
  GSN03_17960 [QUG85218.1]
CE9
  GSN03_19220 (NagA) [QUG86913.1]
CE14
  GSN03_07775 (Bshb1) [QUG83362.1]
AA10
  GSN03_13630 [QUG84422.1]
AA10+CBM5
  GSN03_12305 [QUG84184.1]
  GSN03_13490 [QUG84398.1]
CBM34+GH13
  GSN03_19005 [QUG85423.1]
CBM41+CBM48+GH13
  GSN03_12640 (PulA) [QUG84244.1]
CBM48+GH13
  GSN03_23235 (GlgB) [QUG86235.1]
CBM50
  GSN03_07530 [QUG83313.1]
  GSN03_07495 [QUG83307.1]
  GSN03_21225 (SpoviD) [QUG85851.1]
  GSN03_21065 (ExsA) [QUG85819.1]
CBM68+CBM48+GH13
  GSN03_22375 (PulA) [QUG86069.1]